RNA polymerase - Lentilactobacillus buchneri subsp. silagei CD034
KEGG pathway lbn03020
Organism: Lentilactobacillus buchneri subsp. silagei CD034 (Prokaryotes > Bacteria > Bacilli > Lentilactobacillus)
Projected from a reference pathway through KEGG orthologs, so not all of it need apply to this organism.
Class: Genetic Information Processing > Transcription

[Genes]
- rpoB1 (LBUCD034_1807): DNA-directed RNA polymerase subunit beta [K03043; EC 2.7.7.6]
- rpoB2 (LBUCD034_1806): DNA-directed RNA polymerase subunit beta' [K03046; EC 2.7.7.6]
- rpoA (LBUCD034_1773): DNA-directed RNA polymerase subunit alpha [K03040; EC 2.7.7.6]
- rpoZ (LBUCD034_1272): DNA-directed RNA polymerase, subunit omega [K03060; EC 2.7.7.6]
- rpoC (LBUCD034_1646): DNA-directed RNA polymerase subunit delta [K03048]
